JAK-STAT signaling pathway - Neomonachus schauinslandi (Hawaiian monk seal)
KEGG pathway nsu04630
Organism: Neomonachus schauinslandi (Hawaiian monk seal) (Eukaryotes > Animals > Mammals > Carnivora)
Genes are placed on KEGG's reference pathway by orthology. The organism may not use every step.
Class: Environmental Information Processing > Signal transduction

Interactions and regulation (reference wiring, genes placed by orthology):
  Key: -> activation, -| inhibition, => induced expression, =| repressed expression, --- binding, -+- dissociation, ..> indirect effect, -/- lost interaction, ... state change.
  IL2 group (IL2, IL4, IL7, IL9, IL15, IL21, TSLP) -> the complex of IL2RA group (IL2RA, IL2RB, IL2RG, IL7R, IL9R, IL15RA, IL21R, CRLF2, 110589743 [IL4R], 123323761 [IL4R]) + JAK1/JAK3
  the complex of IL2RA group + JAK1/JAK3 -> STAT1 group (STAT1, STAT3, STAT6, 110573273 [STAT5B]) (phosphorylation)
  STAT1 group ... STAT1 group
  STAT1 group => CISH; SOCS1 group (SOCS1, SOCS2, SOCS3, SOCS4, SOCS5, SOCS6, SOCS7); BCL2; BCL2L1; MCL1/110577896 [MCL1]; PIM1; MYC; CCND1/CCND2/CCND3; CDKN1A; 110591947 [AOX]/110592050 [AOX]/110592052 [AOX]; GFAP
  CISH -| STAT1 group; 110573273 [STAT5B]; STAT1/STAT3/STAT6; STAT3; STAT3/STAT4; STAT3/110573273 [STAT5B]; STAT1/STAT2; STAT1/STAT3
  STAT3 ... STAT3
  STAT3 => CISH; SOCS1 group; BCL2; BCL2L1; MCL1/110577896 [MCL1]; PIM1; MYC; CCND1/CCND2/CCND3; CDKN1A; 110591947 [AOX]/110592050 [AOX]/110592052 [AOX]; GFAP
  SOCS1 group -| JAK1/JAK3; JAK2; the complex of JAK1/JAK2 + TYK2; the complex of JAK1/JAK3 + TYK2; the complex of JAK2 + TYK2; the complex of JAK1 + TYK2; JAK1/JAK2
  JAK1/JAK3 -> PTPN11/110575329 [PTPN11]; PIK3CB group (PIK3CB, PIK3CD, PIK3CA, PIK3R2, PIK3R1, 110575009 [PIK3R1_2_3]) (phosphorylation)
  PIK3CB group -> AKT1/AKT3/AKT2 (indirect effect)
  AKT1/AKT3/AKT2 -> MTOR (indirect effect)
  the complex of JAK1/JAK3 + TYK2 -> PTPN11/110575329 [PTPN11]; PIK3CB group (phosphorylation)
  the complex of JAK1/JAK2 + TYK2 -> PTPN11/110575329 [PTPN11]; PIK3CB group (phosphorylation)
  JAK2 -> PTPN11/110575329 [PTPN11]; PIK3CB group (phosphorylation)
  the complex of JAK1 + TYK2 -> PTPN11/110575329 [PTPN11]; PIK3CB group (phosphorylation)
  the complex of JAK2 + TYK2 -> PTPN11/110575329 [PTPN11]; PIK3CB group (phosphorylation)
  JAK1/JAK2 -> PTPN11/110575329 [PTPN11]; PIK3CB group (phosphorylation)
  STAT1/STAT3/STAT6 ... STAT1/STAT3/STAT6
  STAT1/STAT3/STAT6 => CISH; SOCS1 group; BCL2; BCL2L1; MCL1/110577896 [MCL1]; PIM1; MYC; CCND1/CCND2/CCND3; CDKN1A; 110591947 [AOX]/110592050 [AOX]/110592052 [AOX]; GFAP
  110573273 [STAT5B] ... 110573273 [STAT5B]
  110573273 [STAT5B] => CISH; SOCS1 group; BCL2; BCL2L1; MCL1/110577896 [MCL1]; PIM1; MYC; CCND1/CCND2/CCND3; CDKN1A; 110591947 [AOX]/110592050 [AOX]/110592052 [AOX]; GFAP
  STAT1/STAT2 ... STAT1/STAT2
  STAT1/STAT2 => CISH; SOCS1 group; BCL2; BCL2L1; MCL1/110577896 [MCL1]; PIM1; MYC; CCND1/CCND2/CCND3; CDKN1A; 110591947 [AOX]/110592050 [AOX]/110592052 [AOX]; GFAP
  STAT3/110573273 [STAT5B] ... STAT3/110573273 [STAT5B]
  STAT3/110573273 [STAT5B] => CISH; SOCS1 group; BCL2; BCL2L1; MCL1/110577896 [MCL1]; PIM1; MYC; CCND1/CCND2/CCND3; CDKN1A; 110591947 [AOX]/110592050 [AOX]/110592052 [AOX]; GFAP
  STAT3/STAT4 ... STAT3/STAT4
  STAT3/STAT4 => CISH; SOCS1 group; BCL2; BCL2L1; MCL1/110577896 [MCL1]; PIM1; MYC; CCND1/CCND2/CCND3; CDKN1A; 110591947 [AOX]/110592050 [AOX]/110592052 [AOX]; GFAP
  STAT1/STAT3 ... STAT1/STAT3
  STAT1/STAT3 => CISH; SOCS1 group; BCL2; BCL2L1; MCL1/110577896 [MCL1]; PIM1; MYC; CCND1/CCND2/CCND3; CDKN1A; 110591947 [AOX]/110592050 [AOX]/110592052 [AOX]; GFAP
  STAT1/STAT3 ... STAT1/STAT3
  STAT1/STAT3 => CISH; SOCS1 group; BCL2; BCL2L1; MCL1/110577896 [MCL1]; PIM1; MYC; CCND1/CCND2/CCND3; CDKN1A; 110591947 [AOX]/110592050 [AOX]/110592052 [AOX]; GFAP
  PTPN2 -| JAK1/JAK3; JAK2; the complex of JAK1/JAK2 + TYK2; the complex of JAK1/JAK3 + TYK2; the complex of JAK2 + TYK2; the complex of JAK1 + TYK2; JAK1/JAK2 (dephosphorylation)
  PTPN6 -| JAK1/JAK3; JAK2; the complex of JAK1/JAK2 + TYK2; the complex of JAK1/JAK3 + TYK2; the complex of JAK2 + TYK2; the complex of JAK1 + TYK2; JAK1/JAK2 (dephosphorylation)
  STAM/STAM2 -> JAK1/JAK3; JAK2; the complex of JAK1/JAK2 + TYK2; the complex of JAK1/JAK3 + TYK2; the complex of JAK2 + TYK2; the complex of JAK1 + TYK2; JAK1/JAK2
  IL5/CSF2/110591202 [IL3] -> the complex of JAK2 + IL5RA/CSF2RA/CSF2RB
  the complex of JAK2 + IL5RA/CSF2RA/CSF2RB -> 110573273 [STAT5B] (phosphorylation)
  IL6 group (IL6, IL11, IL13, IL27, IL31, OSM, LIF, CNTF, CTF1, CLCF1, 110589792 [CTF2]) -> the complex of JAK1/JAK2 + IL6R group (IL6R, IL6ST, IL11RA, IL13RA1, IL13RA2, IL27RA, IL31RA, OSMR, LIFR, CNTFR, 110589743 [IL4R], 123323761 [IL4R]) + TYK2
  the complex of JAK1/JAK2 + IL6R group + TYK2 -> STAT1/STAT3/STAT6 (phosphorylation)
  IL10 group (IL10, IL19, IL22, IL20, IL24, IL26) -> the complex of IL10RA group (IL10RA, IL10RB, IL20RA, IL20RB, IL22RA1, IL22RA2) + JAK1/JAK3 + TYK2
  the complex of IL10RA group + JAK1/JAK3 + TYK2 -> STAT3 (phosphorylation)
  PTPN2 -| STAT1 group; 110573273 [STAT5B]; STAT1/STAT3/STAT6; STAT3; STAT3/STAT4; STAT3/110573273 [STAT5B]; STAT1/STAT2; STAT1/STAT3 (dephosphorylation)
  PIAS1 group (PIAS1, PIAS2, PIAS3, PIAS4) -| STAT1 group; 110573273 [STAT5B]; STAT1/STAT3/STAT6; STAT3; STAT3/STAT4; STAT3/110573273 [STAT5B]; STAT1/STAT2; STAT1/STAT3
  IL12A/IL12B/IL23A -> the complex of JAK2 + IL12RB1/IL12RB2/IL23R + TYK2
  the complex of JAK2 + IL12RB1/IL12RB2/IL23R + TYK2 -> STAT3/STAT4 (phosphorylation)
  EPO group (EPO, PRL, THPO, CSF3, LEP, 110570393 [GH]) -> the complex of JAK2 + EPOR group (EPOR, GHR, PRLR, MPL, CSF3R, LEPR)
  the complex of JAK2 + EPOR group -> STAT3/110573273 [STAT5B] (phosphorylation)
  IFNB1 group (IFNB1, IFNE, IFNK, 110587126 [IFNA], 110587131 [IFNA], 123326492 [IFNA], 123326498 [IFNA], 110576720 [IFNL1], 110590308 [IFNL1], 110590306 [IFNL2_3], 110587134 [IFNW]) -> the complex of JAK1 + IFNAR1 group (IFNAR1, IFNAR2, IFNLR1, IL10RB) + TYK2
  the complex of JAK1 + IFNAR1 group + TYK2 -> STAT1/STAT2 (phosphorylation)
  EP300/CREBBP -> STAT1 group; 110573273 [STAT5B]; STAT1/STAT3/STAT6; STAT3; STAT3/STAT4; STAT3/110573273 [STAT5B]; STAT1/STAT2; STAT1/STAT3
  FHL1 ubiquitinates STAT1 group, 110573273 [STAT5B], STAT1/STAT3/STAT6, STAT3, STAT3/STAT4, STAT3/110573273 [STAT5B], STAT1/STAT2 and STAT1/STAT3
  IFNG -> the complex of JAK1/JAK2 + IFNGR1/IFNGR2
  the complex of JAK1/JAK2 + IFNGR1/IFNGR2 -> STAT1/STAT3 (phosphorylation)
  EGF/PDGFA/PDGFB -> the complex of JAK1/JAK2 + EGFR/PDGFRA/PDGFRB
  the complex of JAK1/JAK2 + EGFR/PDGFRA/PDGFRB -> STAT1/STAT3 (phosphorylation)
  IRF9 --- STAT1/STAT2
  the complex of GRB2 + PTPN11/110575329 [PTPN11] -> SOS1/SOS2
  SOS1/SOS2 -> HRAS/123323805 [HRAS]
  HRAS/123323805 [HRAS] -> RAF1

Genes:
  110591947: aldehyde oxidase [K00157; EC 1.2.3.1]
  110592050: aldehyde oxidase [K00157; EC 1.2.3.1]
  110592052: aldehyde oxidase [K00157; EC 1.2.3.1]
  PIK3CB (110570825): phosphatidylinositol 4,5-bisphosphate 3-kinase catalytic subunit beta isoform [K00922; EC 2.7.1.153]
  PIK3CD (110575119): phosphatidylinositol 4,5-bisphosphate 3-kinase catalytic subunit delta isoform isoform X1 [K00922; EC 2.7.1.153]
  PIK3CA (110582352): phosphatidylinositol 4,5-bisphosphate 3-kinase catalytic subunit alpha isoform [K00922; EC 2.7.1.153]
  BCL2 (110577152): apoptosis regulator Bcl-2 isoform X1 [K02161]
  110577896: LOW QUALITY PROTEIN: induced myeloid leukemia cell differentiation protein Mcl-1 homolog [K02539]
  MCL1 (110578602): induced myeloid leukemia cell differentiation protein Mcl-1 isoform X1 [K02539]
  PIK3R2 (110574558): phosphatidylinositol 3-kinase regulatory subunit beta isoform X1 [K02649]
  110575009: phosphoinositide-3-kinase regulatory subunit alpha/beta/delta [K02649]
  PIK3R1 (110591287): phosphatidylinositol 3-kinase regulatory subunit alpha isoform X1 [K02649]
  HRAS (110582206): GTPase HRas isoform X1 [K02833]
  123323805: GTPase HRas-like [K02833]
  SOS1 (110587156): son of sevenless homolog 1 isoform X1 [K03099]
  SOS2 (110590530): son of sevenless homolog 2 isoform X1 [K03099]
  EGF (110575510): pro-epidermal growth factor isoform X1 [K04357]
  PDGFA (110571958): platelet-derived growth factor subunit A isoform X1 [K04359]
  EGFR (110592687): epidermal growth factor receptor isoform X1 [K04361; EC 2.7.10.1]
  PDGFRA (110590873): platelet-derived growth factor receptor alpha [K04363; EC 2.7.10.1]
  GRB2 (110572604): growth factor receptor-bound protein 2 [K04364]
  RAF1 (110584928): RAF proto-oncogene serine/threonine-protein kinase isoform X2 [K04366; EC 2.7.11.1]
  MYC (110578930): myc proto-oncogene protein [K04377]
  JAK2 (110584421): tyrosine-protein kinase JAK2 isoform X1 [K04447; EC 2.7.10.2]
  AKT1 (110571694): RAC-alpha serine/threonine-protein kinase [K04456; EC 2.7.11.1]
  AKT3 (110574156): RAC-gamma serine/threonine-protein kinase [K04456; EC 2.7.11.1]
  AKT2 (110590250): RAC-beta serine/threonine-protein kinase [K04456; EC 2.7.11.1]
  EP300 (110577947): LOW QUALITY PROTEIN: histone acetyltransferase p300 [K04498; EC 2.3.1.48]
  CREBBP (110588014): CREB-binding protein isoform X2 [K04498; EC 2.3.1.48]
  CCND1 (110576391): G1/S-specific cyclin-D1 [K04503]
  BCL2L1 (110579449): bcl-2-like protein 1 isoform X1 [K04570]
  IFNG (110570569): interferon gamma [K04687]
  STAT3 (110573316): signal transducer and activator of transcription 3 isoform X5 [K04692]
  IRF9 (110585591): interferon regulatory factor 9 isoform X1 [K04693]
  SOCS1 (110588003): suppressor of cytokine signaling 1 [K04694]
  SOCS2 (110578011): suppressor of cytokine signaling 2 [K04695]
  SOCS3 (110572498): suppressor of cytokine signaling 3 [K04696]
  SOCS4 (110590590): suppressor of cytokine signaling 4 [K04697]
  SOCS5 (110590354): suppressor of cytokine signaling 5 [K04698]
  SOCS6 (110577171): suppressor of cytokine signaling 6/7 [K04699]
  SOCS7 (110592873): suppressor of cytokine signaling 6/7 [K04699]
  CISH (110577609): cytokine inducible SH2-containing protein [K04701]
  PIM1 (110575620): serine/threonine-protein kinase pim-1 isoform X1 [K04702; EC 2.7.11.1]
  STAM (110586454): signal transducing adaptor molecule [K04705]
  STAM2 (110591793): signal transducing adaptor molecule [K04705]
  PIAS1 (110583817): E3 SUMO-protein ligase PIAS1 [K04706; EC 2.3.2.-]
  110591202: interleukin-3-like [K04736]
  CSF2RB (110578201): cytokine receptor common subunit beta [K04738]
  IL6R (110573377): interleukin-6 receptor subunit alpha [K05055]
  IL11RA (110581370): interleukin-11 receptor subunit alpha isoform X1 [K05056]
  OSMR (110589867): oncostatin-M-specific receptor subunit beta isoform X4 [K05057]
  LIFR (110586153): leukemia inhibitory factor receptor [K05058]
  CNTFR (110581488): ciliary neurotrophic factor receptor subunit alpha [K05059]
  IL6ST (110590912): interleukin-6 receptor subunit beta isoform X1 [K05060]
  CSF3R (110574902): granulocyte colony-stimulating factor receptor isoform X1 [K05061]
  LEPR (110571805): leptin receptor [K05062]
  IL12RB1 (110574499): interleukin-12 receptor subunit beta-1 [K05063]
  IL12RB2 (110571812): interleukin-12 receptor subunit beta-2 isoform X1 [K05064]
  IL23R (110571809): interleukin-23 receptor [K05065]
  CSF2RA (110593303): granulocyte-macrophage colony-stimulating factor receptor subunit alpha [K05066]
  IL5RA (110584926): interleukin-5 receptor subunit alpha [K05067]
  IL2RA (110586503): interleukin-2 receptor subunit alpha [K05068]
  IL2RB (110578110): interleukin-2 receptor subunit beta [K05069]
  IL2RG (110572174): cytokine receptor common subunit gamma [K05070]
  110589743: interleukin-4 receptor subunit alpha isoform X1 [K05071]
  123323761: interleukin-4 receptor subunit alpha-like isoform X1 [K05071]
  IL7R (110586033): interleukin-7 receptor subunit alpha isoform X1 [K05072]
  IL9R (110587998): interleukin-9 receptor [K05073]
  IL15RA (110586502): LOW QUALITY PROTEIN: interleukin-15 receptor subunit alpha [K05074]
  IL21R (110589781): interleukin-21 receptor [K05075]
  IL13RA1 (110577392): interleukin-13 receptor subunit alpha-1 [K05076]
  IL13RA2 (110577196): interleukin-13 receptor subunit alpha-2 [K05077]
  CRLF2 (110570377): LOW QUALITY PROTEIN: cytokine receptor-like factor 2 [K05078]
  EPOR (110593765): erythropoietin receptor [K05079]
  GHR (110589921): growth hormone receptor [K05080]
  PRLR (110586008): prolactin receptor isoform X1 [K05081]
  MPL (110575436): thrombopoietin receptor [K05082]
  PDGFRB (110586749): platelet-derived growth factor receptor beta isoform X1 [K05089; EC 2.7.10.1]
  IFNAR1 (110570024): interferon alpha/beta receptor 1 isoform X1 [K05130]
  IFNAR2 (110570027): interferon alpha/beta receptor 2 isoform X1 [K05131]
  IFNGR1 (110583311): LOW QUALITY PROTEIN: interferon gamma receptor 1 [K05132]
  IFNGR2 (110570023): interferon gamma receptor 2 isoform X1 [K05133]
  IL10RA (110586268): interleukin-10 receptor subunit alpha [K05134]
  IL10RB (110570025): interleukin-10 receptor subunit beta [K05135]
  IL20RA (110583435): interleukin-20 receptor subunit alpha [K05136]
  IL20RB (110570832): interleukin-20 receptor subunit beta isoform X1 [K05137]
  IL22RA1 (110575181): interleukin-22 receptor subunit alpha-1 [K05138]
  IL22RA2 (110583608): interleukin-22 receptor subunit alpha-2 [K05139]
  IFNLR1 (110575383): interferon lambda receptor 1 [K05140]
  IL6 (110580018): interleukin-6 isoform X1 [K05405]
  IL12A (110591738): interleukin-12 subunit alpha [K05406]
  110587126: interferon alpha [K05414]
  110587131: interferon alpha [K05414]
  123326492: interferon alpha [K05414]
  123326498: interferon alpha [K05414]
  IFNB1 (110587130): interferon beta [K05415]
  IL11 (110579583): interleukin-11 [K05417]
  OSM (110592544): oncostatin-M [K05418]
  LIF (110592547): leukemia inhibitory factor [K05419]
  CNTF (110576312): ciliary neurotrophic factor [K05420]
  CLCF1 (110576033): cardiotrophin-like cytokine factor 1 [K05421]
  CTF1 (110589913): cardiotrophin-1 isoform X1 [K05422]
  CSF3 (110593135): LOW QUALITY PROTEIN: granulocyte colony-stimulating factor [K05423]
  LEP (110588997): leptin isoform X1 [K05424]
  IL12B (110587628): interleukin-12 subunit beta [K05425]
  IL23A (110577791): interleukin-23 subunit alpha [K05426]
  CSF2 (110591203): granulocyte-macrophage colony-stimulating factor [K05427]
  IL5 (110591077): interleukin-5 [K05428]
  IL2 (110573034): interleukin-2 [K05429]
  IL4 (110590985): interleukin-4 [K05430]
  IL7 (110579061): interleukin-7 isoform X1 [K05431]
  IL9 (110591212): interleukin-9 [K05432]
  IL15 (110571213): interleukin-15 isoform X1 [K05433]
  IL21 (110573033): interleukin-21 [K05434]
  IL13 (110591204): LOW QUALITY PROTEIN: interleukin-13 [K05435]
  TSLP (110585589): LOW QUALITY PROTEIN: thymic stromal lymphopoietin [K05436]
  EPO (110571877): erythropoietin [K05437]
  110570393: somatotropin [K05438]
  PRL (110586744): prolactin isoform X1 [K05439]
  110587134: LOW QUALITY PROTEIN: interferon omega-1-like [K05440]
  IFNK (110572636): interferon kappa [K05441]
  IFNE (110582998): interferon epsilon [K05442]
  IL10 (110573884): interleukin-10 [K05443]
  IL19 (110573886): interleukin-19 [K05444]
  IL22 (110570567): interleukin-22 [K05445]
  IL26 (110570568): interleukin-26 [K05446]
  110576720: interferon lambda-1-like [K05447]
  110590308: interferon lambda-1 isoform X1 [K05447]
  GFAP (110573176): glial fibrillary acidic protein isoform X2 [K05640]
  PTPN6 (110580855): tyrosine-protein phosphatase non-receptor type 6 [K05697; EC 3.1.3.48]
  CDKN1A (110575681): cyclin-dependent kinase inhibitor 1 isoform X2 [K06625]
  THPO (110582516): thrombopoietin [K06854]
  MTOR (110575132): serine/threonine-protein kinase mTOR isoform X1 [K07203; EC 2.7.11.1]
  110575329: tyrosine-protein phosphatase non-receptor type 11-like [K07293; EC 3.1.3.48]
  PTPN11 (110588209): tyrosine-protein phosphatase non-receptor type 11 isoform X1 [K07293; EC 3.1.3.48]
  CCND2 (110580853): G1/S-specific cyclin-D2 [K10151]
  CCND3 (110582036): G1/S-specific cyclin-D3 isoform X1 [K10152]
  JAK1 (110571840): tyrosine-protein kinase JAK1 isoform X1 [K11217; EC 2.7.10.2]
  JAK3 (110574431): tyrosine-protein kinase JAK3 [K11218; EC 2.7.10.2]
  TYK2 (110593684): non-receptor tyrosine-protein kinase TYK2 isoform X3 [K11219; EC 2.7.10.2]
  STAT1 (110592138): signal transducer and activator of transcription 1-alpha/beta isoform X1 [K11220]
  STAT2 (110577818): signal transducer and activator of transcription 2 isoform X1 [K11221]
  STAT4 (110592072): signal transducer and activator of transcription 4 [K11222]
  110573273: signal transducer and activator of transcription 5B [K11224]
  STAT6 (110577770): signal transducer and activator of transcription 6 [K11225]
  FHL1 (110584655): four and a half LIM domains protein 1 [K14365]
  PIAS2 (110577091): E3 SUMO-protein ligase PIAS2 [K16063; EC 2.3.2.-]
  PIAS3 (110578605): E3 SUMO-protein ligase PIAS3 [K16064; EC 2.3.2.-]
  PIAS4 (110593797): E3 SUMO-protein ligase PIAS4 [K16065; EC 2.3.2.27]
  PDGFB (110578163): platelet-derived growth factor subunit B isoform X1 [K17386]
  PTPN2 (110574348): tyrosine-protein phosphatase non-receptor type 2 isoform X1 [K18026; EC 3.1.3.48]
  IL27RA (110593687): interleukin-27 receptor subunit alpha isoform X1 [K19598]
  IL27 (110589783): interleukin-27 subunit alpha [K22629]
  IL31RA (110591249): interleukin-31 receptor subunit alpha [K22630]
  IL31 (110588271): interleukin-31 [K22631]
  IL20 (110573887): interleukin-20 isoform X1 [K22667]
  IL24 (110574178): interleukin-24 [K22668]
  110590306: interferon lambda-3-like [K22669]
  110589792: cardiotrophin-2 [K24382]
